Organism: Rhizorhapis suberifaciens. Proteins placed by automatic annotation (unreviewed entries).

Other members. Genes: efp (HNQ99_001819, A0A840HVB2)

Pathway: polypeptide chain elongation (protein biosynthesis) in Rhizorhapis suberifaciens.
